Clusters of the STRING functional association network
Organism: Cynara cardunculus var. scolymus
Each line gives the genes, then the name.

Ccrd_025921, Ccrd_024531, Ccrd_024679, Ccrd_008689, Ccrd_007238, Ccrd_006847, Ccrd_006831, Ccrd_006836, Ccrd_006714, Ccrd_005010, Ccrd_004719, Ccrd_003979, Ccrd_003459, Ccrd_002495, Ccrd_001582, Ccrd_000558, Ccrd_023678, Ccrd_019838, Ccrd_019485, Ccrd_019488, Ccrd_018800, Ccrd_016187, Ccrd_015764, Ccrd_015771, Ccrd_015530, Ccrd_014703, Ccrd_013124, Ccrd_012032, Ccrd_011787, Ccrd_011093, Ccrd_010489, Ccrd_009059, Ccrd_025657, Ccrd_024774, Ccrd_006850, Ccrd_007149, Ccrd_006848, Ccrd_006835, Ccrd_001882, Ccrd_000980, Ccrd_022741, Ccrd_019484, Ccrd_018831, Ccrd_018123, Ccrd_017122, Ccrd_015984, Ccrd_010490, Ccrd_009511, Ccrd_006832, Ccrd_006834, Ccrd_005073, Ccrd_001847, Ccrd_023284, Ccrd_015299, Ccrd_013653, Ccrd_009060 -> Glycosyl hydrolase family 1, and HS-GAG degradation
Ccrd_025921, Ccrd_024531, Ccrd_024679, Ccrd_007238, Ccrd_006714, Ccrd_005010, Ccrd_004719, Ccrd_003979, Ccrd_002495, Ccrd_001582, Ccrd_000558, Ccrd_023678, Ccrd_019838, Ccrd_019488, Ccrd_018800, Ccrd_015764, Ccrd_015771, Ccrd_015530, Ccrd_014703, Ccrd_013124, Ccrd_012032, Ccrd_011787, Ccrd_010489, Ccrd_009059, Ccrd_025657, Ccrd_001882, Ccrd_022741, Ccrd_018831, Ccrd_018123, Ccrd_015984, Ccrd_010490, Ccrd_009511, Ccrd_005073, Ccrd_001847, Ccrd_015299, Ccrd_013653, Ccrd_009060 -> HS-GAG degradation, and Lysosomal oligosaccharide catabolism
Ccrd_025921, Ccrd_024679, Ccrd_007238, Ccrd_006714, Ccrd_005010, Ccrd_004719, Ccrd_003979, Ccrd_000558, Ccrd_019838, Ccrd_018800, Ccrd_015764, Ccrd_015771, Ccrd_015530, Ccrd_013124, Ccrd_011787, Ccrd_010489, Ccrd_009059, Ccrd_025657, Ccrd_001882, Ccrd_018123, Ccrd_015984, Ccrd_010490, Ccrd_005073, Ccrd_001847, Ccrd_015299, Ccrd_013653, Ccrd_009060 -> HS-GAG degradation, and Lysosomal oligosaccharide catabolism
Ccrd_025921, Ccrd_024679, Ccrd_007238, Ccrd_006714, Ccrd_005010, Ccrd_004719, Ccrd_003979, Ccrd_019838, Ccrd_018800, Ccrd_015764, Ccrd_015771, Ccrd_015530, Ccrd_013124, Ccrd_011787, Ccrd_010489, Ccrd_015984, Ccrd_010490, Ccrd_005073, Ccrd_001847 -> Lysosomal oligosaccharide catabolism, and Galactosidase activity
Ccrd_025921, Ccrd_024679, Ccrd_007238, Ccrd_006714, Ccrd_004719, Ccrd_019838, Ccrd_018800, Ccrd_015530, Ccrd_013124, Ccrd_010489, Ccrd_015984, Ccrd_010490, Ccrd_005073 -> Mixed, incl. Lysosomal oligosaccharide catabolism, and Fucosidase activity
Ccrd_025921, Ccrd_024679, Ccrd_018800, Ccrd_013124, Ccrd_010489, Ccrd_010490, Ccrd_005073 -> Lysosomal oligosaccharide catabolism, and Glycosyl hydrolases family 2
Ccrd_000558, Ccrd_009059, Ccrd_025657, Ccrd_001882, Ccrd_018123, Ccrd_015299, Ccrd_013653, Ccrd_009060 -> Alpha-N-acetylglucosaminidase, and Heparan-alpha-glucosaminide N-acetyltransferase, catalytic domain
Ccrd_002495, Ccrd_001582, Ccrd_014703, Ccrd_018831, Ccrd_009511 -> Glycoside hydrolase, family 35, and Proline-rich receptor-like protein kinase PERK1-13-like
Ccrd_022310, Ccrd_016045, Ccrd_004521, Ccrd_009091, Ccrd_016920 -> Mixed, incl. Nuclear dicing body, and RNA recognition motif domain, eukaryote
Ccrd_008689, Ccrd_006847, Ccrd_006836, Ccrd_003459, Ccrd_019485, Ccrd_016187, Ccrd_011093, Ccrd_024774, Ccrd_006850, Ccrd_007149, Ccrd_006848, Ccrd_000980, Ccrd_019484, Ccrd_006832, Ccrd_006834, Ccrd_023284 -> Glycosyl hydrolase family 1
Ccrd_008689, Ccrd_006847, Ccrd_006836, Ccrd_003459, Ccrd_019485, Ccrd_024774, Ccrd_007149, Ccrd_000980, Ccrd_019484, Ccrd_006834, Ccrd_023284 -> Glycosyl hydrolase family 1
Ccrd_008689, Ccrd_019485, Ccrd_024774, Ccrd_007149, Ccrd_000980 -> Glycosyl hydrolase family 1
Ccrd_026566, Ccrd_026279, Ccrd_025464, Ccrd_025325, Ccrd_025177, Ccrd_008002, Ccrd_007436, Ccrd_005063, Ccrd_003236, Ccrd_003235, Ccrd_003234, Ccrd_000209, Ccrd_000217, Ccrd_023207, Ccrd_020830, Ccrd_019912, Ccrd_019915, Ccrd_019914, Ccrd_018633, Ccrd_018298, Ccrd_018147, Ccrd_016216, Ccrd_015843, Ccrd_015359, Ccrd_014369, Ccrd_013007, Ccrd_012151, Ccrd_012150, Ccrd_011524, Ccrd_009744, Ccrd_009555, Ccrd_009477, Ccrd_005559, Ccrd_004152, Ccrd_003438, Ccrd_002125, Ccrd_020285, Ccrd_015358, Ccrd_014578, Ccrd_011600, Ccrd_010312, Ccrd_004502, Ccrd_003397, Ccrd_019237, Ccrd_018199, Ccrd_018040, Ccrd_016652 -> Mixed, incl. Glycoside hydrolase, family 3, N-terminal, and Galactose metabolism
Ccrd_026566, Ccrd_026279, Ccrd_025325, Ccrd_008002, Ccrd_005063, Ccrd_003234, Ccrd_000209, Ccrd_000217, Ccrd_018298, Ccrd_018147, Ccrd_016216, Ccrd_015843, Ccrd_015359, Ccrd_013007, Ccrd_012151, Ccrd_011524, Ccrd_009744, Ccrd_009555, Ccrd_004152, Ccrd_003438, Ccrd_002125, Ccrd_020285, Ccrd_015358, Ccrd_014578, Ccrd_011600, Ccrd_010312, Ccrd_003397, Ccrd_019237, Ccrd_018199 -> Galactose metabolism, and Cyanoamino acid metabolism
Ccrd_025325, Ccrd_000209, Ccrd_018147, Ccrd_016216, Ccrd_015359, Ccrd_013007, Ccrd_011524, Ccrd_009744, Ccrd_009555, Ccrd_004152, Ccrd_003438, Ccrd_002125, Ccrd_020285, Ccrd_015358, Ccrd_014578, Ccrd_011600, Ccrd_003397, Ccrd_019237, Ccrd_018199 -> Galactose metabolism, and X8 domain
Ccrd_015359, Ccrd_011524, Ccrd_004152, Ccrd_003438, Ccrd_002125, Ccrd_015358, Ccrd_014578, Ccrd_011600, Ccrd_003397, Ccrd_019237, Ccrd_018199 -> Glycosyl hydrolases 36, and Glycoside hydrolase, family 27
Ccrd_011524, Ccrd_014578, Ccrd_003397, Ccrd_019237, Ccrd_018199 -> Alpha-galactosidase activity, and Glycosyl hydrolases family 32
Ccrd_025325, Ccrd_000209, Ccrd_018147, Ccrd_016216, Ccrd_009744 -> Glycosyl hydrolases family 32, and X8 domain
Ccrd_026566, Ccrd_026279, Ccrd_008002, Ccrd_005063, Ccrd_003234, Ccrd_000217, Ccrd_018298, Ccrd_015843, Ccrd_012151, Ccrd_010312 -> Cyanoamino acid metabolism, and Glycosyl hydrolases family 9, Asp/Glu active sites
Ccrd_026566, Ccrd_008002, Ccrd_003234, Ccrd_000217, Ccrd_010312 -> Glycosyl hydrolases family 9, Asp/Glu active sites, and Cyanoamino acid metabolism
Ccrd_025464, Ccrd_025177, Ccrd_007436, Ccrd_003236, Ccrd_003235, Ccrd_023207, Ccrd_020830, Ccrd_019912, Ccrd_019915, Ccrd_019914, Ccrd_018633, Ccrd_014369, Ccrd_012150, Ccrd_009477, Ccrd_005559, Ccrd_004502, Ccrd_018040, Ccrd_016652 -> Glycoside hydrolase, family 3, N-terminal, and Regulation of cytokinin-activated signaling pathway
Ccrd_025464, Ccrd_025177, Ccrd_003236, Ccrd_020830, Ccrd_019912, Ccrd_019915, Ccrd_019914, Ccrd_009477, Ccrd_004502, Ccrd_016652 -> Glycosyl hydrolase family 3 C-terminal domain, and Regulation of cytokinin-activated signaling pathway
Ccrd_025177, Ccrd_020830, Ccrd_019912, Ccrd_019915, Ccrd_019914 -> Beta-D-xylosidase, and Regulation of cytokinin-activated signaling pathway
Ccrd_003235, Ccrd_023207, Ccrd_018633, Ccrd_014369, Ccrd_005559 -> Beta-D-xylosidase, and Glycoside hydrolase, family 3, N-terminal
Ccrd_026538, Ccrd_025007, Ccrd_024981, Ccrd_024677, Ccrd_008715, Ccrd_007307, Ccrd_006715, Ccrd_006141, Ccrd_005224, Ccrd_004313, Ccrd_002276, Ccrd_002277, Ccrd_001861, Ccrd_001595, Ccrd_022757, Ccrd_022568, Ccrd_021676, Ccrd_021122, Ccrd_020890, Ccrd_019774, Ccrd_019251, Ccrd_019181, Ccrd_016703, Ccrd_016019, Ccrd_015979, Ccrd_015853, Ccrd_012948, Ccrd_012476, Ccrd_012452, Ccrd_012005, Ccrd_011417, Ccrd_010978, Ccrd_009625, Ccrd_009458, Ccrd_008592, Ccrd_008599, Ccrd_008312, Ccrd_006989, Ccrd_006441, Ccrd_006722, Ccrd_006076, Ccrd_021589, Ccrd_016129, Ccrd_014716, Ccrd_011450, Ccrd_011184, Ccrd_006236, Ccrd_005134, Ccrd_005057, Ccrd_001346, Ccrd_010860 -> Mixed, incl. N-Glycan biosynthesis, and Glycosyl transferase, family 31
Ccrd_026538, Ccrd_025007, Ccrd_024677, Ccrd_008715, Ccrd_007307, Ccrd_006715, Ccrd_006141, Ccrd_005224, Ccrd_004313, Ccrd_002276, Ccrd_002277, Ccrd_001861, Ccrd_001595, Ccrd_022757, Ccrd_022568, Ccrd_021676, Ccrd_020890, Ccrd_019774, Ccrd_019251, Ccrd_019181, Ccrd_016703, Ccrd_016019, Ccrd_015979, Ccrd_015853, Ccrd_012948, Ccrd_012476, Ccrd_012452, Ccrd_011417, Ccrd_010978, Ccrd_009625, Ccrd_009458, Ccrd_008592, Ccrd_008599, Ccrd_008312, Ccrd_006989, Ccrd_006441, Ccrd_006722, Ccrd_021589, Ccrd_016129, Ccrd_011450, Ccrd_011184, Ccrd_006236, Ccrd_005134, Ccrd_005057, Ccrd_001346, Ccrd_010860 -> Mixed, incl. Glycosyl transferase, family 31, and N-Glycan biosynthesis
Ccrd_025007, Ccrd_024677, Ccrd_008715, Ccrd_007307, Ccrd_006715, Ccrd_006141, Ccrd_005224, Ccrd_004313, Ccrd_002276, Ccrd_002277, Ccrd_001861, Ccrd_001595, Ccrd_022757, Ccrd_022568, Ccrd_021676, Ccrd_019774, Ccrd_019251, Ccrd_019181, Ccrd_016019, Ccrd_015979, Ccrd_015853, Ccrd_012948, Ccrd_012476, Ccrd_012452, Ccrd_011417, Ccrd_010978, Ccrd_009458, Ccrd_008592, Ccrd_008599, Ccrd_008312, Ccrd_006989, Ccrd_006722, Ccrd_021589, Ccrd_016129, Ccrd_011450, Ccrd_011184, Ccrd_006236, Ccrd_005134, Ccrd_005057, Ccrd_001346, Ccrd_010860 -> Mixed, incl. Glycosyl transferase, family 31, and Catalytic activity, acting on a glycoprotein
Ccrd_025007, Ccrd_008715, Ccrd_007307, Ccrd_006715, Ccrd_006141, Ccrd_005224, Ccrd_004313, Ccrd_001861, Ccrd_001595, Ccrd_022757, Ccrd_022568, Ccrd_021676, Ccrd_019774, Ccrd_019181, Ccrd_016019, Ccrd_015853, Ccrd_012948, Ccrd_012476, Ccrd_011417, Ccrd_010978, Ccrd_009458, Ccrd_008592, Ccrd_008599, Ccrd_008312, Ccrd_006989, Ccrd_006722, Ccrd_021589, Ccrd_016129, Ccrd_011450, Ccrd_011184, Ccrd_006236, Ccrd_005057, Ccrd_001346, Ccrd_010860 -> Mixed, incl. Glycosyl transferase, family 31, and Various types of N-glycan biosynthesis
Ccrd_025007, Ccrd_001861, Ccrd_001595, Ccrd_022568, Ccrd_019774, Ccrd_015853, Ccrd_012476, Ccrd_010978, Ccrd_008592, Ccrd_008312, Ccrd_006989, Ccrd_016129, Ccrd_011450, Ccrd_011184, Ccrd_005057, Ccrd_001346, Ccrd_010860 -> Various types of N-glycan biosynthesis, and GNT-I family
Ccrd_025007, Ccrd_001861, Ccrd_022568, Ccrd_015853, Ccrd_012476, Ccrd_010978, Ccrd_008592, Ccrd_016129, Ccrd_005057, Ccrd_001346, Ccrd_010860 -> N-glycan processing, and Glycosyltransferase family 10 (fucosyltransferase) C-term
Ccrd_025007, Ccrd_001861, Ccrd_012476, Ccrd_010978, Ccrd_016129 -> GNT-I family, and Various types of N-glycan biosynthesis
Ccrd_007276, Ccrd_000932, Ccrd_021342, Ccrd_013689, Ccrd_021840 -> U2AF complex
Ccrd_008715, Ccrd_007307, Ccrd_006715, Ccrd_005224, Ccrd_022757, Ccrd_021676, Ccrd_019181, Ccrd_016019, Ccrd_009458, Ccrd_006722, Ccrd_006236 -> Mixed, incl. GT29-like superfamiliy, and beta-1,3-galactosyltransferase activity
Ccrd_008715, Ccrd_021676, Ccrd_009458, Ccrd_006722, Ccrd_006236 -> Mixed, incl. Sialylation, and beta-1,3-galactosyltransferase activity
Ccrd_026538, Ccrd_020890, Ccrd_016703, Ccrd_009625, Ccrd_006441 -> Mixed, incl. External side of plasma membrane, and Fasciclin-like arabinogalactan protein, group A
Ccrd_024981, Ccrd_021122, Ccrd_012005, Ccrd_006076, Ccrd_014716 -> Mixed, incl. Oligosaccaryltransferase, and At2g27730-like
Ccrd_024806, Ccrd_000423, Ccrd_023496, Ccrd_022315, Ccrd_020322, Ccrd_019726, Ccrd_016151, Ccrd_015104, Ccrd_014959, Ccrd_014092, Ccrd_011116, Ccrd_007931, Ccrd_017153, Ccrd_010888, Ccrd_024107, Ccrd_023472, Ccrd_023369, Ccrd_021008 -> Mixed, incl. Rer1 family, and This domain is found in the extracellular portion of receptor-like proteins - such as serine/threonine kinases and adenylyl cyclases PUBMED:11590000, PUBMED:11590001. Predicted to be a ligand binding domain PUBMED:11590000.
Ccrd_024806, Ccrd_022315, Ccrd_016151, Ccrd_014092, Ccrd_007931, Ccrd_023472 -> Rer1 family, and Dehydration-responsive element-binding protein 1A-I
Ccrd_000423, Ccrd_023496, Ccrd_019726, Ccrd_015104, Ccrd_010888, Ccrd_021008 -> Rer1 family, and This domain is found in the extracellular portion of receptor-like proteins - such as serine/threonine kinases and adenylyl cyclases PUBMED:11590000, PUBMED:11590001. Predicted to be a ligand binding domain PUBMED:11590000.
Ccrd_026448, Ccrd_026444, Ccrd_026387, Ccrd_024943, Ccrd_024043, Ccrd_025814, Ccrd_009027, Ccrd_008801, Ccrd_008402, Ccrd_006972, Ccrd_006671, Ccrd_006680, Ccrd_006155, Ccrd_006171, Ccrd_005709, Ccrd_005130, Ccrd_004195, Ccrd_003609, Ccrd_003451, Ccrd_003115, Ccrd_002606, Ccrd_002310, Ccrd_002245, Ccrd_002154, Ccrd_001004, Ccrd_000253, Ccrd_023532, Ccrd_021872, Ccrd_018771, Ccrd_018336, Ccrd_016780, Ccrd_016401, Ccrd_016396, Ccrd_015877, Ccrd_015637, Ccrd_015235, Ccrd_013813, Ccrd_012598, Ccrd_012484, Ccrd_009084, Ccrd_024073, Ccrd_026446, Ccrd_024248, Ccrd_008848, Ccrd_009011, Ccrd_006666, Ccrd_002784, Ccrd_001727, Ccrd_016535, Ccrd_016191, Ccrd_010022, Ccrd_025270, Ccrd_008966, Ccrd_006693, Ccrd_012110 -> Gamma-tubulin complex, and PPR repeat
